Nitrate reduction (assimilation) in Wenyingzhuangia marina

Class: Nitrogen metabolism. Proteins placed by automatic annotation (unreviewed entries).

Other members. Genes: SAMN05444281_2397 (A0A1M5WFT3)
